Organism: Lentinus tigrinus ALCF2SS1-6. Proteins placed by automatic annotation (unreviewed entries).

Sub-pathway: dimethylallyl diphosphate from isopentenyl diphosphate
Step 1 of 1: isopentenyl-diphosphate Delta-isomerase (EC 5.3.3.2). Genes: L227DRAFT_584622 (A0A5C2SGL7)
  isopentenyl diphosphate = dimethylallyl diphosphate [RHEA:23284]

Pathway: dimethylallyl diphosphate biosynthesis (isoprenoid biosynthesis) in Lentinus tigrinus ALCF2SS1-6.
